C5-Branched dibasic acid metabolism - Odoribacter splanchnicus
KEGG pathway osp00660
Organism: Odoribacter splanchnicus (Prokaryotes > Bacteria > Bacteroidota > Odoribacter)
Derived from the reference map by orthology, which does not show that the pathway is active here.
Class: Metabolism > Carbohydrate metabolism

[Isoleucine biosynthesis, pyruvate => 2-oxobutanoate (module M00535, partly present)]
Step 1: Pyruvate => (R)-2-Methylmalate. Reaction R07399. No gene is listed for this step.
Step 2: (R)-2-Methylmalate <=> 2-Methylmaleate. (R)-2-Methylmalate <=> 2-Methylmaleate + H2O (R03896, EC 4.2.1.35). Catalysed by 3-isopropylmalate/(R)-2-methylmalate dehydratase large subunit: Odosp_0924, Odosp_2903; 3-isopropylmalate/(R)-2-methylmalate dehydratase small subunit: Odosp_2902.
Step 3: 2-Methylmaleate <=> D-erythro-3-Methylmalate. 2-Methylmaleate + H2O <=> D-erythro-3-Methylmalate (R03898, EC 4.2.1.35). Catalysed by 3-isopropylmalate/(R)-2-methylmalate dehydratase large subunit: Odosp_0924, Odosp_2903; 3-isopropylmalate/(R)-2-methylmalate dehydratase small subunit: Odosp_2902.
Step 4: D-erythro-3-Methylmalate <=> 2-Oxobutanoate. 2-Oxobutanoate + CO2 + NADH + H+ <=> D-erythro-3-Methylmalate + NAD+ (R00994, EC 1.1.1.85). Catalysed by 3-isopropylmalate dehydrogenase: Odosp_2901.

[Further reactions]
- Pyruvate => (S)-2-Acetolactate. (S)-2-Acetolactate + CO2 <=> 2 Pyruvate (R00226, EC 2.2.1.6). Catalysed by acetolactate synthase I/II/III large subunit: Odosp_2907; acetolactate synthase I/III small subunit: Odosp_2906.
